Glycerophospholipid metabolism - Mycoplasmoides genitalium G37
KEGG pathway mge00564
Organism: Mycoplasmoides genitalium G37 (Prokaryotes > Bacteria > Mycoplasmatota > Mycoplasmoides)
Derived from the reference map by orthology, which does not show that the pathway is active here.
Class: Metabolism > Lipid metabolism

Reactions
* Phosphatidate => CDP-diacylglycerol. CTP + Phosphatidate <=> Diphosphate + CDP-diacylglycerol (R01799, EC 2.7.7.41). Catalysed by phosphatidate cytidylyltransferase: cdsA (MG_437).
* sn-Glycero-3-phosphocholine => sn-Glycerol 3-phosphate + Choline. sn-Glycero-3-phosphocholine + H2O <=> Choline + sn-Glycerol 3-phosphate (R01030, EC 3.1.4.46). Catalysed by glycerophosphoryl diester phosphodiesterase: MG_293, MG_385.
* 1-Acyl-sn-glycerol 3-phosphate => Phosphatidate. Phosphatidate + CoA <=> 1-Acyl-sn-glycerol 3-phosphate + Acyl-CoA (R02241, EC 2.3.1.51). Catalysed by 1-acyl-sn-glycerol-3-phosphate acyltransferase: MG_212.
* sn-Glycerol 3-phosphate <=> Glycerone phosphate. sn-Glycerol 3-phosphate + FAD <=> Glycerone phosphate + FADH2 (R00848, EC 1.1.5.3). Catalysed by glycerol-3-phosphate dehydrogenase: MG_039.
* sn-Glycerol 3-phosphate => 1-Acyl-sn-glycerol 3-phosphate. Acyl phosphate + sn-Glycerol 3-phosphate <=> 1-Acyl-sn-glycerol 3-phosphate + Orthophosphate (R12241, EC 2.3.1.275). Catalysed by acyl phosphate:glycerol-3-phosphate acyltransferase: MG_247.
* sn-Glycero-3-phosphoethanolamine => Ethanolamine + sn-Glycerol 3-phosphate. sn-Glycero-3-phosphoethanolamine + H2O <=> Ethanolamine + sn-Glycerol 3-phosphate (R01470, EC 3.1.4.46). Catalysed by glycerophosphoryl diester phosphodiesterase: MG_293, MG_385.
* CDP-diacylglycerol => Phosphatidylglycerophosphate. CDP-diacylglycerol + sn-Glycerol 3-phosphate <=> CMP + Phosphatidylglycerophosphate (R01801, EC 2.7.8.5). Catalysed by CDP-diacylglycerol---glycerol-3-phosphate 3-phosphatidyltransferase: MG_114.
